Organism: Tepidimonas sediminis. Proteins placed by automatic annotation (unreviewed entries).

Sub-pathway: prephenate from chorismate
Step 1 of 1: chorismate mutase (EC 5.4.99.5); prephenate dehydratase (EC 4.2.1.51). Genes: pheA (Tsedi_00741, A0A554WSB1)
  chorismate = prephenate [RHEA:13897]
  prephenate + H(+) = 3-phenylpyruvate + CO2 + H2O [RHEA:21648]

Pathway: prephenate biosynthesis (metabolic intermediate biosynthesis) in Tepidimonas sediminis.
